Trehalose biosynthesis in Paraurantiacibacter namhicola

Class: Glycan biosynthesis. Proteins placed by automatic annotation (unreviewed entries).

Member: trehalose-phosphatase (EC 3.1.3.12). Genes: otsB (A6F65_01933, A0A1C7D9Q6)
  alpha,alpha-trehalose 6-phosphate + H2O = alpha,alpha-trehalose + phosphate [RHEA:23420]
